photorespiration

Organism: Zea mays HP301
Source: MaizeGDB_E2P2_HP301 E2P2 pathway table (computationally predicted pathway/genome database)

Identifier: PWY-181
Synonyms: C2 photorespiratory carbon oxidation cycle; PCO cycle
Pathway class: Photosynthesis
Linked pathways: glycolate -> glycolate and glyoxylate degradation II; hydrogen peroxide -> superoxide radicals degradation; 3-phospho-D-glycerate -> Calvin-Benson-Bassham cycle; D-ribulose-1,5-bisphosphate -> Calvin-Benson-Bassham cycle
Evidence in the reference record: computational

Summary (from the reference record of this pathway):
General Information: Rubisco (ribulose bisphosphate carboxylase/oxygenase) is a bifunctional enzyme that catalyzes both the carboxylation and oxygenation of D-ribulose-1,5-bisphosphate (RuBP). The carboxylation process is generally known as CO2 fixation (Calvin-Benson-Bassham cycle) whereas the oxygenation process is known as photorespiration (this pathway). Oxygenation of RuBP leads to the production of one molecule of 3-phospho-D-glycerate and one of 2-phosphoglycolate. The two substrates (O2 and CO2) are competitive with regard to rubisco, so that an increase in CO2 concentration inhibits oxygenation and vice versa. Another important factor influencing the rate of oxygenation is temperature. Photorespiration is enhanced by high temperature. The reasons for this are twofold: (i) as temperatures increase the solubility of CO2 diminishes more rapidly than that of O2 and (ii) the specificity factor (Ω) of Rubisco (which represents a measure of the relative specificity of CO2 with O2) decreases with increasing temperatures between 7°C and 35°C. Under conditions of low CO2 and high O2 concentrations, RuBP is oxidized to 3-phosphoglycerate and 2-phosphoglycolate. The latter cannot be used in the Calvin-Benson-Bassham cycle and, instead, is salvaged in the photorespiration pathway. This salvage pathway involves three types of organelles: chloroplasts, peroxisomes and mitochondria. The main features of this pathway include: (i) the conversion of two-carbon molecule, 2-phosphoglycolate, into glycine; (ii) the decarboxylation of two glycines, which generates serine, CO2 and NH3; and (iii) the conversion of the three-carbon serine into 3-phosphoglycerate, which re-enters the CO2 fixation Calvin-Benson-Bassham cycle. The first step of the pathway involves the dephosphorylation of 2-phosphoglycolate, which not only recycles Pi within the chloroplast but also prevents accumulation of 2-phosphoglycolate, a potent inhibitor of triose-P isomerase (EC 5.3.1.1). In its dephosphorylated form glycolate is exported to the cytoplasm where it is oxidized in the peroxisomes to glyoxylate. The hydrogen peroxide generated during this step is detoxified by catalases (see superoxide radicals degradation; [PMID 15012254]) in the peroxisome. Glyoxylate is then converted into glycine by two different enzymes: serine:glyoxylate aminotransferase (EC 2.6.1.45) and glutamate:glyoxylate aminotransferase (EC 2.6.1.4). The actual desired outcome is the conversion of glyoxylate into hydroxypyruvate, which is the other products of serine:glyoxylate aminotransferase (glyoxylate + L-serine ↔ hydroxypyruvate + glycine). Glycine is in fact converted into serine in the mitochondrion by glycine decarboxylase where it is extremely abundant. Glycine decarboxylase has four different subunit (P, H, T and L), which catalyze the transfer of a methylene group from glycine to tetrahydropteroyl mono-L-glutamate with the concomitant release of NH3 and CO2, and production of NADH. [Note: NH3, which is an extremely valuable resource, is efficiently refixed by glutamine synthetase (EC 6.3.1.2) in the chloroplast. Moreover, the release of CO2 during the formation of serine decreases the overall efficiency of photosynthesis.] The methylene group is then transferred to another glycine molecule to form serine by a serine hydroxylmetyltransferase (EC 2.1.2.1). Back in the peroxisome, serine is used to convert glyoxylate into hydroxypyruvate via serine:glyoxylate aminotransferase (EC 2.6.1.45) as mentioned above. The last of the peroxisome steps consists in the reduction of hydroxypyruvate into D-glycerate by an NADH-dependent hydroxypyruvate reductase. Glycerate is then redirected to the chloroplast where it is phosphorylated to 3-phospho-D-glycerate and reenters the Calvin cycle. The outcome of photorespiration is loss of CO2 and energy in photosynthetic cells. The biological function of photorespiration is not clear. One possibility is that photorespiration is necessary under conditions of high light intensity and low CO2 concentration (i.e. when stomata is closed under water stress) to dissipate excess ATP and reducing power from the photosynthesis light reactions, thus to prevent damage to the photosynthetic apparatus.

Reactions in order:
1. D-ribulose-1,5-bisphosphate + dioxygen => 2-phosphoglycolate + 3-phospho-D-glycerate + 2 H+ (EC 1.13.11; RXN-961)
   no enzyme is linked to this step in the database
2. H2O + 2-phosphoglycolate => glycolate + phosphate (EC 3.1.3.18; GPH-RXN)
   enzyme: phosphoglycolate phosphatase, encoded by Zm00027ab065470, Zm00027ab421370, Zm00027ab432150
3. glycolate + dioxygen => glyoxylate + hydrogen peroxide (EC 1.1.3.15; RXN-969)
   enzyme: (S)-2-hydroxy-acid oxidase, encoded by Zm00027ab070530, Zm00027ab070540, Zm00027ab109880, Zm00027ab117910, Zm00027ab305070, Zm00027ab415410
4. glycine + hydroxypyruvate <=> glyoxylate + L-serine (EC 2.6.1.45; SERINE-GLYOXYLATE-AMINOTRANSFERASE-RXN)
   enzyme: serine--glyoxylate transaminase, encoded by Zm00027ab035060, Zm00027ab035170
5. H+ + hydroxypyruvate + NADH <=> D-glycerate + NAD+ (EC 1.1.1.29; GLYCERATE-DEHYDROGENASE-RXN)
   no enzyme is linked to this step in the database
6. D-glycerate + ATP => H+ + 3-phospho-D-glycerate + ADP (EC 2.7.1.31; GLY3KIN-RXN)
   enzyme: glycerate 3-kinase, encoded by Zm00027ab158590, Zm00027ab272570
7. glycine + a tetrahydrofolate + NAD+ => a 5,10-methylenetetrahydrofolate + ammonium + CO2 + NADH (EC 1.4.1.27; GCVMULTI-RXN)
   no enzyme is linked to this step in the database
   follows step 4
8. L-glutamate + glyoxylate <=> 2-oxoglutarate + glycine (EC 2.6.1.4; GLYCINE-AMINOTRANSFERASE-RXN)
   enzyme: glycine transaminase, encoded by Zm00027ab035060, Zm00027ab118820, Zm00027ab303590
   follows step 3
9. glycine + a 5,10-methylenetetrahydrofolate + H2O <=> L-serine + a tetrahydrofolate (EC 2.1.2.1; GLYOHMETRANS-RXN)
   enzyme: glycine hydroxymethyltransferase, encoded by Zm00027ab030670, Zm00027ab056930, Zm00027ab097220, Zm00027ab147910, Zm00027ab172310, Zm00027ab195890, Zm00027ab291690, Zm00027ab349620, Zm00027ab371400, Zm00027ab383340
   follows step 7

Genes (25): Zm00027ab065470, Zm00027ab421370, Zm00027ab432150, Zm00027ab070530, Zm00027ab070540, Zm00027ab109880, Zm00027ab117910, Zm00027ab305070, Zm00027ab415410, Zm00027ab035060, Zm00027ab035170, Zm00027ab158590, Zm00027ab272570, Zm00027ab118820, Zm00027ab303590, Zm00027ab030670, Zm00027ab056930, Zm00027ab097220, Zm00027ab147910, Zm00027ab172310, Zm00027ab195890, Zm00027ab291690, Zm00027ab349620, Zm00027ab371400, Zm00027ab383340
